Organism: Saccharum spontaneum
Source: MapMan bin assignment (PLAZA 5.0)

Genes assigned to this bin (26):
Sspon.01G0048810-1B, Sspon.01G0048810-2D, Sspon.02G0014500-1A, Sspon.02G0014500-1P, Sspon.02G0014500-1T, Sspon.02G0014500-2B, Sspon.02G0014500-3C, Sspon.02G0014500-4D, Sspon.02G0019890-1A, Sspon.02G0019890-2B, Sspon.02G0019890-3D, Sspon.02G0023680-1A, Sspon.02G0023680-2D, Sspon.02G0042030-1B, Sspon.02G0042030-2C, Sspon.02G0042030-3D, Sspon.03G0025010-1A, Sspon.03G0025010-2B, Sspon.03G0044030-1C, Sspon.03G0044030-2D, Sspon.05G0037870-1D, Sspon.07G0008810-1A, Sspon.07G0008810-2C, Sspon.07G0008810-3D, Sspon.07G0025720-1P,
Sspon.08G0022780-1B

MapMan bin: Solute transport > carrier-mediated transport > MFS superfamily > small solute transporter (BT1)
Identifier: 24.2.2.5
Parent bin: Solute transport > carrier-mediated transport > MFS superfamily
